L-homocysteine biosynthesis in Thalassospira lohafexi

Class: Amino-acid biosynthesis. Proteins placed by automatic annotation (unreviewed entries).

Sub-pathway: L-homocysteine from S-adenosyl-L-homocysteine
Step 1 of 1: adenosylhomocysteinase (EC 3.13.2.1). Genes: ahcY (COO92_07375, A0A2N3L8U4)
  S-adenosyl-L-homocysteine + H2O = L-homocysteine + adenosine [RHEA:21708]
